MapMan bin: RNA biosynthesis > RNA polymerase I-dependent transcription > transcription initiation factor (CCG/MEE12)
Species: Eucalyptus grandis
Database: MapMan bin assignment (PLAZA 5.0)
Identifier: 15.2.3
Parent bin: RNA biosynthesis > RNA polymerase I-dependent transcription

Genes assigned to this bin (2):
- Eucgr.B03444
- LOC104433634 (TATA box-binding protein-associated factor RNA polymerase I subunit B)
